7,8-dihydroneopterin triphosphate biosynthesis in Tsuneonella aeria

Class: Cofactor biosynthesis. Proteins placed by automatic annotation (unreviewed entries).

Sub-pathway: 7,8-dihydroneopterin triphosphate from GTP
Step 1 of 1: GTP cyclohydrolase I (EC 3.5.4.16). Genes: folE (GRI40_00540, A0A6I4TC56)
  GTP + H2O = 7,8-dihydroneopterin 3'-triphosphate + formate + H(+) [RHEA:17473]
